Pathway: Nucleotide excision repair - Sinorhizobium fredii HH103
KEGG pathway sfh03420
Organism: Sinorhizobium fredii HH103 (Prokaryotes > Bacteria > Alphaproteobacteria > Sinorhizobium)
Genes are placed on KEGG's reference pathway by orthology. The organism may not use every step.
Class: Genetic Information Processing > Replication and repair

## Genes
- mfd (SFHH103_01364): transcription-repair coupling factor (TRCF) protein [K03723; EC 5.6.2.4]
- uvrA (SFHH103_01451): UvrABC system protein A UvrA protein; Excinuclease ABC subunit A [K03701]
- uvrB (SFHH103_01632): UvrABC system protein B Protein uvrB; Excinuclease ABC subunit B [K03702]
- uvrC (SFHH103_00849): UvrABC system protein C Protein uvrC; Excinuclease ABC subunit C [K03703]
- uvrD (SFHH103_01977): DNA helicase II [K03657; EC 5.6.2.4]
- uvrD (SFHH103_05634): ATP-dependent DNA helicase [K03657; EC 5.6.2.4]
- polA (SFHH103_03694): polA; [K02335; EC 2.7.7.7]
- ligA (SFHH103_01996): DNA ligase [K01972; EC 6.5.1.2]
